Pathway: Histidine metabolism - Gekko japonicus (Schlegel's Japanese gecko)
KEGG pathway gja00340
Organism: Gekko japonicus (Schlegel's Japanese gecko) (Eukaryotes > Animals > Reptiles > Squamata)
Genes are placed on KEGG's reference pathway by orthology. The organism may not use every step.
Class: Metabolism > Amino acid metabolism

## Histidine degradation, histidine => N-formiminoglutamate => glutamate (module M00045, complete in this genome)
(1) L-Histidine => Urocanate. L-Histidine <=> Urocanate + Ammonia (R01168, EC 4.3.1.3). Catalysed by histidine ammonia-lyase: HAL (107114696).
(2) Urocanate => 4-Imidazolone-5-propanoate. 4-Imidazolone-5-propanoate <=> Urocanate + H2O (R02914, EC 4.2.1.49). Catalysed by urocanate hydratase: UROC1 (107125913).
(3) 4-Imidazolone-5-propanoate => N-Formimino-L-glutamate. 4-Imidazolone-5-propanoate + H2O <=> N-Formimino-L-glutamate (R02288, EC 3.5.2.7). Catalysed by imidazolonepropionase: AMDHD1 (107114704).
(4) N-Formimino-L-glutamate => N-Formyl-L-glutamate. Reaction R02286. No gene is listed for this step.
(5) N-Formyl-L-glutamate => L-Glutamate. Reaction R00525. No gene is listed for this step.
  Alternative to steps 4-5: N-Formimino-L-glutamate <=> L-Glutamate. 5-Formiminotetrahydrofolate + L-Glutamate <=> Tetrahydrofolate + N-Formimino-L-glutamate (R02287, EC 2.1.2.5). Catalysed by glutamate formiminotransferase / formiminotetrahydrofolate cyclodeaminase: FTCD (107110724).

## Further reactions
  N(pi)-Methyl-L-histidine => beta-Alanyl-N(pi)-methyl-L-histidine. ATP + N(pi)-Methyl-L-histidine + beta-Alanine <=> ADP + Orthophosphate + beta-Alanyl-N(pi)-methyl-L-histidine (R03286, EC 6.3.2.11). Catalysed by carnosine synthase: CARNS1 (107121294).
  beta-Alanyl-N(pi)-methyl-L-histidine => N(pi)-Methyl-L-histidine. beta-Alanyl-N(pi)-methyl-L-histidine + H2O <=> beta-Alanine + N(pi)-Methyl-L-histidine (R03288, EC 3.4.13.20). Catalysed by beta-Ala-His dipeptidase: CNDP1 (107115115).
  Imidazole-4-acetaldehyde => Imidazole-4-acetate. Imidazole-4-acetaldehyde + NAD+ + H2O <=> Imidazole-4-acetate + NADH + H+ (R04065, EC 1.2.1.3). Catalysed by aldehyde dehydrogenase (NAD+): ALDH16A1 (107116599), ALDH2 (107112148), ALDH3A2 (107111228); aldehyde dehydrogenase family 9 member A1: 107106980, ALDH9A1 (107118664); aldehyde dehydrogenase family 7 member A1: ALDH7A1 (107112391).
  N-Formyl-L-aspartate => L-Aspartate. N-Formyl-L-aspartate + H2O <=> Formate + L-Aspartate (R00526, EC 3.5.1.15). Catalysed by aspartoacylase: ASPA (107106700).
  L-Histidine => Carnosine. ATP + L-Histidine + beta-Alanine <=> ADP + Orthophosphate + Carnosine (R01164, EC 6.3.2.11). Catalysed by carnosine synthase: CARNS1.
  Carnosine => L-Histidine. Carnosine + H2O <=> beta-Alanine + L-Histidine (R01166, EC 3.4.13.18, 3.4.13.20). Catalysed by beta-Ala-His dipeptidase: CNDP1; cytosolic nonspecific dipeptidase: CNDP2 (107115121).
  L-Histidine => Histamine. L-Histidine <=> Histamine + CO2 (R01167, EC 4.1.1.22). Catalysed by histidine decarboxylase: HDC (107122719).
  Histamine => Imidazole-4-acetaldehyde. Histamine + Oxygen + H2O <=> Imidazole-4-acetaldehyde + Ammonia + Hydrogen peroxide (R02150, EC 1.4.3.22). Catalysed by diamine oxidase: AOC1 (107108215).
  Histamine => N-Methylhistamine. S-Adenosyl-L-methionine + Histamine <=> S-Adenosyl-L-homocysteine + N-Methylhistamine (R02155, EC 2.1.1.8). Catalysed by histamine N-methyltransferase: HNMT (107120669).
  N-Methylhistamine => Methylimidazole acetaldehyde. N-Methylhistamine + H2O + Oxygen <=> Methylimidazole acetaldehyde + Ammonia + Hydrogen peroxide (R04674, EC 1.4.3.22, 1.4.3.4). Catalysed by monoamine oxidase: 107109214, 107109217; diamine oxidase: AOC1.
  Methylimidazole acetaldehyde => Methylimidazoleacetic acid. Methylimidazole acetaldehyde + NAD+ + H2O <=> Methylimidazoleacetic acid + NADH + H+ (R04996, EC 1.2.1.5). Catalysed by aldehyde dehydrogenase (NAD(P)+): 107112043, 107121288.
  Carnosine => beta-Alanyl-N(pi)-methyl-L-histidine. S-Adenosyl-L-methionine + Carnosine <=> S-Adenosyl-L-homocysteine + beta-Alanyl-N(pi)-methyl-L-histidine (R02144, EC 2.1.1.22). Catalysed by carnosine N-methyltransferase: CARNMT1 (107110768); carnosine N-methyltransferase: 107115022.

## Compounds on the reference map, across all species
L-Glutamate; 2-Oxoglutarate; L-Aspartate; 5-Phospho-alpha-D-ribose 1-diphosphate; L-Histidine; Carnosine; Histamine; N-Formimino-L-glutamate; Urocanate; L-Histidinol; N-Formyl-L-aspartate; N-Formyl-L-glutamate; L-Histidinol phosphate; N(pi)-Methyl-L-histidine; beta-Alanyl-N(pi)-methyl-L-histidine; 3-(Imidazol-4-yl)-2-oxopropyl phosphate; L-Histidinal; 1-(5-Phospho-D-ribosyl)-ATP; Phosphoribosyl-AMP; Imidazole-4-acetate; Imidazol-5-yl-pyruvate; N-Formimino-L-aspartate; 4-Imidazolone-5-propanoate; 1-(5-Phosphoribosyl)imidazole-4-acetate; D-erythro-1-(Imidazol-4-yl)glycerol 3-phosphate; 1-(5'-Phosphoribosyl)-5-amino-4-imidazolecarboxamide; 5-(5-Phospho-D-ribosylaminoformimino)-1-(5-phosphoribosyl)-imidazole-4-carboxamide; N-(5'-Phospho-D-1'-ribulosylformimino)-5-amino-1-(5''-phospho-D-ribosyl)-4-imidazolecarboxamide; N-Methylhistamine; Imidazole-4-acetaldehyde; (1-Ribosylimidazole)-4-acetate; 4-Imidazolone-5-acetate; 4-(beta-Acetylaminoethyl)imidazole; Hydantoin-5-propionate; Imidazole lactate; Ergothioneine; Thiourocanic acid; 4-Oxoglutaramate; Hercynine; Methylimidazole acetaldehyde; Methylimidazoleacetic acid; N-Carbamyl-L-glutamate; Isoglutamine; Formylisoglutamine; Dihydrourocanate; S-(Hercyn-2-yl)-L-cysteine S-oxide; gamma-L-Glutamyl-S-(hercyn-2-yl)-L-cysteine S-oxide

## Modules complete in this genome
  Histidine degradation, histidine => N-formiminoglutamate => glutamate (M00045)

## Related pathways
  Pentose phosphate pathway; Purine metabolism; Alanine, aspartate and glutamate metabolism
